# Phenylacetate Metabolism (SMP0063650, PW064630)

Organism: Mus musculus
Category: Metabolite Pathway / Metabolic
Propagated by homology from SMP0000126

## Description
Phenylacetate (or phenylacetic acid) metabolism involves two steps. The first step is the conversion of phenylacetate into phenylacetyl-CoA which is catalyzed by acyl-coenzyme A synthetase ACSM1 or acyl-coenzyme A synthetase ACSM2B. Coenzyme A and ATP are also involved in this first step and AMP and pyrophosphate will be generated during the first step of metabolism. In the second step, phenylacetyl-CoA and L-glutamine interacts with glycine N-acyltransferase to generate coenzyme A as well as phenylacetylglutamine, of which the latter will be excreted in the urine. Phenylacetate metabolism provides a route that facilitates the excretion of nitrogen for patients with urea cycle defects; hence, it is important for clinical purposes.

## Proteins
Acyl-coenzyme A synthetase ACSM1, mitochondrial (Acsm1, Q91VA0)

## Metabolites
Adenosine monophosphate; Adenosine triphosphate; Coenzyme A; L-Glutamine; Phenylacetic acid; Phenylacetyl-CoA; Phenylacetylglutamine; Pyrophosphate

## Steps
1. Coenzyme A + Adenosine triphosphate + Phenylacetic acid => Phenylacetyl-CoA + Adenosine monophosphate + Pyrophosphate; catalysed by Acyl-coenzyme A synthetase ACSM1, mitochondrial (Acsm1); EC 6.2.1.2; in Mitochondrial Matrix
2. Phenylacetyl-CoA + L-Glutamine => Phenylacetylglutamine + Coenzyme A; in Mitochondrial Matrix
3. Transport: Phenylacetylglutamine [Cytosol] => Phenylacetylglutamine

## Linked pathways
Glutamate Metabolism (SMP0000072) via L-Glutamine; Ammonia Recycling (SMP0000009) via L-Glutamine

## References
PMID 11470804, PMID 16141072, PMID 15489334, PMID 21183079